One subsystem of 1931275.8 (emmamglass/ProbioticsAndWomensHealth), a genome-scale metabolic model of Neisseria dumasiana: 9 reactions and 10 genes.
The model file names no subsystems; reactions are grouped by the subsystem or pathway that their identifiers have in BiGG, VMH, KEGG or MetaCyc, so a group may be only a fragment of its pathway.
Gene identifiers with a prefix, such as ngk:NGK_1194, appear to be sequence matches in KEGG and can belong to other species.

reaction | equation | compartment | EC | gene rule | PMID
3,4-Dihydroxy-2-butanone 4-phosphate synthase | D-Ribulose5-phosphate => 3-4-dihydroxy-2-butanone4-phosphate + Formate + H+ | cytosol | 4.1.99.12 | ngk:NGK_1194 or nzo:SAMEA4504057_1365 | -
5-amino-6-(D-ribitylamino)uracil butanedionetransferase | 4--1-D-Ribitylamino-5-aminouracil + 3-4-dihydroxy-2-butanone4-phosphate => 2 H2O + Phosphate + H+ + 6-7-Dimethyl-8--1-D-ribityllumazine | cytosol | 2.5.1.78 | nzo:SAMEA4504057_1466 | -
6,7-Dimethyl-8-(1-D-ribityl)lumazine:6,7-dimethyl-8-(1-D-ribityl) | 2 6-7-Dimethyl-8--1-D-ribityllumazine + H+ => 4--1-D-Ribitylamino-5-aminouracil + Riboflavin | cytosol | 2.5.1.9 | nzo:SAMEA4504057_1855 | -
ATP:riboflavin 5'-phosphotransferase | Riboflavin + ATP <=> ADP + FMN | cytosol | 2.7.1.26 | sbr:SY1_23010 or nzo:SAMEA4504057_1659 | -
ATP:FMN adenylyltransferase | ATP + FMN => PPi + FAD | cytosol | 2.7.7.2 | sbr:SY1_23010 or nzo:SAMEA4504057_1659 | -
GTP 7,8-8,9-dihydrolase (diphosphate-forming) | 3 H2O + GTP => 2,5-Diamino-6-(5'-phosphoribosylamino)-4-pyrimidineone + PPi + Formate + 3 H+ | cytosol | 3.5.4.25 | ngk:NGK_1194 or nzo:SAMEA4504057_1365 or arn:CGK93_10245 or nzo:SAMEA4504057_0830 | -
2,5-Diamino-6-hydroxy-4-(5-phosphoribosylamino)-pyrimidine 2-aminohydrolase | H2O + H+ + 2,5-Diamino-6-(5'-phosphoribosylamino)-4-pyrimidineone => 5-Amino-6--5-phosphoribosylaminouracil + NH3 | cytosol | 3.5.4.26 | nzo:SAMEA4504057_0081 | -
5-Amino-6-(5-Phosphoribitylamino)Uracil:Nadp+ 1'-Oxidoreductase | 5-Amino-6--5-phosphoribitylaminouracil + NADP <=> NADPH + H+ + 5-Amino-6--5-phosphoribosylaminouracil | cytosol | 1.1.1.193 | nzo:SAMEA4504057_0081 | -
5-amino-6-(5-phosphoribitylamino)uracil phosphatase | H2O + 5-Amino-6--5-phosphoribitylaminouracil => Phosphate + 4--1-D-Ribitylamino-5-aminouracil | cytosol | 3.1.3.-, 3.1.3.104 | bgy:BGLY_1231 | -

Subsystem: Riboflavin metabolism